sucrose degradation II (sucrose synthase)

Organism: Zea mays CML103
Source: MaizeGDB_E2P2_CML103 E2P2 pathway table (computationally predicted pathway/genome database)

Identifier: PWY-3801
Pathway class: Sucrose Degradation
Linked pathways: β-D-fructofuranose 6-phosphate -> glycolysis II (from fructose 6-phosphate)
Expected taxonomic range: Cyanobacteriota; Viridiplantae
Evidence in the reference record: experimental

Summary (from the reference record of this pathway):
Oxygen deprivation is a primary stress in plants subjected to flooding. Under low oxygen tensions, plants modify several aspects of their metabolism, in particular by shifting from respiratory to fermentative energy production. Increased activity of the ethanol fermentation pathway from pyruvate allows reoxidation of NADH produced in glycolysis, thus enabling the plant to generate ATP independent of oxidative phosphorylation [PMID 11787018]. Anaerobic treatment of maize seedling was shown to drastically alter the profile of total protein synthesis. In an anaerobic environment 20 proteins, which account for more than 70% of the total translation, are selectively synthesized [PMID 7418006]. Most of the anaerobic proteins identified were found to be enzymes of glycolysis or sugar-phosphate metabolism: sucrose synthase, aldolase, pyruvate decarboxylase, enolase, glucose-6-phosphate isomerase, glyceraldehyde-3-phosphate dehydrogenase, alcohol dehydrogenase [PMID 12509333]. Under anaerobic conditions, sucrose is mobilized from several other pathways to enter glycolysis via its conversion to glucose and fructose. Whereas in an aerobic environment the end-product of glycolysis: pyruvate, is metabolized into acetyl-CoA and carbon dioxide, under anaerobic conditions, pyruvate is metabolized to form either lactate or ethanol. Evidence suggests that the reduction of pyruvate to lactate by lactate dehydrogenase is a minor pathway. Indeed, the lowering of pH concomitant to lactate accumulation is likely to switch off lactate production whilst activating pyruvate decarboxylase involved in the conversion of pyruvate to acetaldehyde, in turn metabolized to ethanol by alcohol dehydrogenase.

Reactions in order:
1. sucrose + UDP + H+ => UDP-α-D-glucose + β-D-fructofuranose (EC 2.4.1.13; SUCROSE-SYNTHASE-RXN)
   enzyme: sucrose synthase, encoded by Zm00021ab016280, Zm00021ab073680, Zm00021ab179730, Zm00021ab192930, Zm00021ab231650, Zm00021ab347200, Zm00021ab380310, Zm00021ab398920, Zm00021ab418900, Zm00021ab425220
2. UDP-α-D-glucose + diphosphate <=> α-D-glucopyranose 1-phosphate + UTP + H+ (EC 2.7.7.64, 2.7.7.9; GLUC1PURIDYLTRANS-RXN)
   enzyme: UTP-monosaccharide-1-phosphate uridylyltransferase, encoded by Zm00021ab183850, Zm00021ab229740, Zm00021ab240050, Zm00021ab277230, Zm00021ab289890
3. α-D-glucopyranose 1-phosphate <=> D-glucopyranose 6-phosphate (EC 5.4.2.2; PHOSPHOGLUCMUT-RXN)
   enzyme: phosphoglucomutase (alpha-D-glucose-1,6-bisphosphate-dependent), encoded by Zm00021ab055580, Zm00021ab161790, Zm00021ab219120, Zm00021ab278990, Zm00021ab310930, Zm00021ab313740
4. α-D-glucose 6-phosphate <=> β-D-fructofuranose 6-phosphate (EC 5.3.1.9; PGLUCISOM-RXN)
   enzyme: glucose-6-phosphate isomerase, encoded by Zm00021ab059670, Zm00021ab101490, Zm00021ab320970
5. β-D-fructofuranose + ATP => H+ + β-D-fructofuranose 6-phosphate + ADP (EC 2.7.1.4; FRUCTOKINASE-RXN)
   enzyme: fructokinase, encoded by Zm00021ab035100, Zm00021ab050730, Zm00021ab146000, Zm00021ab149100, Zm00021ab190270, Zm00021ab264640, Zm00021ab355120, Zm00021ab372010, Zm00021ab378170
   follows step 1

Genes (33): Zm00021ab016280, Zm00021ab073680, Zm00021ab179730, Zm00021ab192930, Zm00021ab231650, Zm00021ab347200, Zm00021ab380310, Zm00021ab398920, Zm00021ab418900, Zm00021ab425220, Zm00021ab183850, Zm00021ab229740, Zm00021ab240050, Zm00021ab277230, Zm00021ab289890, Zm00021ab055580, Zm00021ab161790, Zm00021ab219120, Zm00021ab278990, Zm00021ab310930, Zm00021ab313740, Zm00021ab059670, Zm00021ab101490, Zm00021ab320970, Zm00021ab035100, Zm00021ab050730, Zm00021ab146000, Zm00021ab149100, Zm00021ab190270, Zm00021ab264640, Zm00021ab355120, Zm00021ab372010, Zm00021ab378170
